DTDP-L-rhamnose biosynthesis in Corynebacterium qintianiae

Class: Carbohydrate biosynthesis. Proteins placed by automatic annotation (unreviewed entries).

Other members. Genes: G7Y29_00955 (A0A7T0PFW9)
